Organism: Pseudaquabacterium pictum. Proteins placed by automatic annotation (unreviewed entries).

Sub-pathway: phosphatidylglycerol from CDP-diacylglycerol
Step 2 of 2: phosphatidylglycerophosphatase (EC 3.1.3.27). Genes: AQPW35_48650 (A0A480AWB4)
  a 1,2-diacyl-sn-glycero-3-phospho-(1'-sn-glycero-3'-phosphate) + H2O = a 1,2-diacyl-sn-glycero-3-phospho-(1'-sn-glycerol) + phosphate [RHEA:33751]

Pathway: phosphatidylglycerol biosynthesis (phospholipid metabolism) in Pseudaquabacterium pictum.
